MapMan bin: Cell division > DNA replication > elongation > DNA polymerase epsilon complex > catalytic component POL2/POLE1
Species: Physcomitrium patens
Database: MapMan bin assignment (MapMan store resource 542)
Identifier: 13.1.3.3.1
Parent bin: Cell division > DNA replication > elongation > DNA polymerase epsilon complex

Genes assigned to this bin (1):
- pp3c13_4500v3.1
